Zeatin biosynthesis in Providencia stuartii MRSN 2154
Subsystem of AGORA2 Providencia stuartii MRSN 2154, a genome-scale metabolic model of Providencia stuartii MRSN 2154, version 2.01. It holds 3 reactions and 4 genes.
Reactions are grouped by the subsystem they have in other AGORA2 strains.

1. 2-Isopentenyl-diphosphate:ATP delta2-isopentenyltransferase (2IPDPIPT)
   ATP + Dimethylallyl diphosphate + H+ ⇌ Isopentenyladenosine-5-triphosphate + Diphosphate  (cytoplasm)
   Genes: S70_RS11955 or folP

2. O-Acetyl-L-serine acetate-lyase (adding N6-substituted adenine) (ASAL)
   O-Acetyl-L-serine + trans-Zeatin ⇌ Acetate + H+ + Lupinate  (cytoplasm)
   Genes: VQ573_RS11730 or aroG

3. 2-Isopentenyl-diphosphate:ADP delta2-isopentenyltransferase (IPDPIPT)
   ADP + Dimethylallyl diphosphate + H+ ⇌ Isopnetenyladenosine-5-diphosphate + Diphosphate  (cytoplasm)
   Genes: S70_RS11955 or folP